Pathway: Sulfur relay system - Rubrobacter radiotolerans
KEGG pathway rrd04122
Organism: Rubrobacter radiotolerans (Prokaryotes > Bacteria > Actinomycetota > Rubrobacter)
The steps and any description are KEGG's general ones. This genome's genes are matched to them by orthology.
Class: Genetic Information Processing > Folding, sorting and degradation

[Interactions and regulation (reference wiring, genes placed by orthology)]
  RradSPS_0091 [iscS]/RradSPS_1357 [iscS] activates RradSPS_0885 [TST]/RradSPS_2028 [TST]/RradSPS_2444 [TST].
  RradSPS_2143 [moaD] binds RradSPS_2144 [moeZR].
  RradSPS_2143 [moaD] activates RradSPS_0389 [MOCS2B].
  RradSPS_0091 [iscS]/RradSPS_1357 [iscS] activates RradSPS_2144 [moeZR].
  RradSPS_0389 [MOCS2B] binds RradSPS_0390 [MOCS2A].

[Genes]
  RradSPS_0091: Cysteine sulfinate desulfinase/cysteine desulfurase-related enzyme [K04487; EC 2.8.1.7]
  RradSPS_1357: Cysteine sulfinate desulfinase/cysteine desulfurase-related enzyme [K04487; EC 2.8.1.7]
  RradSPS_0885: Rhodanese-related sulfurtransferase [K01011; EC 2.8.1.1, 2.8.1.2]
  RradSPS_2028: Rhodanese-related sulfurtransferase [K01011; EC 2.8.1.1, 2.8.1.2]
  RradSPS_2444: Rhodanese-related sulfurtransferase [K01011; EC 2.8.1.1, 2.8.1.2]
  RradSPS_1358: trmU: tRNA (5-methylaminomethyl-2-thiouridylate)-methyltransferase [K00566; EC 2.8.1.13]
  RradSPS_0390: moaD: molybdopterin converting factor, subunit 1 [K21232]
  RradSPS_0389: Molybdopterin converting factor large subunit [K03635; EC 2.8.1.12]
  RradSPS_0971: moaA: molybdenum cofactor biosynthesis protein A [K03639; EC 4.1.99.22]
  RradSPS_2143: Molybdopterin converting factor small subunit [K03636]
  RradSPS_2144: ThiF family [K21147; EC 2.7.7.80, 2.7.7.-, 2.8.1.11, 2.8.1.-]
  RradSPS_1759: moaC: molybdenum cofactor biosynthesis protein C [K03637; EC 4.6.1.17]
  RradSPS_1118: molybdenum cofactor synthesis domain [K03638; EC 2.7.7.75]
